# Tryptophan metabolism - Roseobacter litoralis
KEGG pathway rli00380
Organism: Roseobacter litoralis (Prokaryotes > Bacteria > Alphaproteobacteria > Roseobacter)
Genes are placed on KEGG's reference pathway by orthology. The organism may not use every step.
Class: Metabolism > Amino acid metabolism

Reactions
- L-Formylkynurenine => L-Kynurenine. L-Formylkynurenine + H2O <=> Formate + L-Kynurenine (R01959, EC 3.5.1.9). Catalysed by arylformamidase: RLO149_c040900, RLO149_c001390.
- 3-Hydroxy-L-kynurenine => 3-Hydroxyanthranilate. 3-Hydroxy-L-kynurenine + H2O <=> 3-Hydroxyanthranilate + L-Alanine (R02668, EC 3.7.1.3). Catalysed by kynureninase: kynU (RLO149_c008190).
- 3-Hydroxyanthranilate => Cinnavalininate. 2 3-Hydroxyanthranilate + 4 Oxygen <=> Cinnavalininate + 2 Superoxide + 2 Hydrogen peroxide + 2 H+ (R02670, EC 1.11.1.21). Catalysed by catalase-peroxidase: katG (RLO149_c013290).
- Indole-3-acetaldehyde => Indole-3-acetate. Indole-3-acetaldehyde + NAD+ + H2O <=> Indole-3-acetate + NADH + H+ (R02678, EC 1.2.1.3). Catalysed by aldehyde dehydrogenase (NAD+): RLO149_c039070, RLO149_c038790.
- (Indol-3-yl)acetamide => Indole-3-acetate. (Indol-3-yl)acetamide + H2O <=> Indole-3-acetate + Ammonia (R03096, EC 3.5.1.4). Catalysed by amidase: amiE (RLO149_c028370), RLO149_c028510.
- 3-Indoleacetonitrile => (Indol-3-yl)acetamide. (Indol-3-yl)acetamide <=> 3-Indoleacetonitrile + H2O (R04020, EC 4.2.1.84). Catalysed by nitrile hydratase subunit alpha: RLO149_c010030; nitrile hydratase subunit beta: RLO149_c040210, RLO149_c040200, nthB (RLO149_c010040).
- L-Formylkynurenine => Formylanthranilate. L-Formylkynurenine + H2O <=> Formylanthranilate + L-Alanine (R03936, EC 3.7.1.3). Catalysed by kynureninase: kynU.
- Formylanthranilate => Anthranilate. Formylanthranilate + H2O <=> Formate + Anthranilate (R00988, EC 3.5.1.9). Catalysed by arylformamidase: RLO149_c040900, RLO149_c001390.
- L-Kynurenine => Anthranilate. L-Kynurenine + H2O <=> Anthranilate + L-Alanine (R00987, EC 3.7.1.3). Catalysed by kynureninase: kynU.
- 3-Hydroxykynurenamine => 4,8-Dihydroxyquinoline. 3-Hydroxykynurenamine + Oxygen <=> 4,8-Dihydroxyquinoline + Ammonia + Hydrogen peroxide (R04907, EC 1.4.3.4). Catalysed by monoamine oxidase: RLO149_c016630, RLO149_c040730.
- 2-Oxoadipate => Glutaryl-CoA. 2-Oxoadipate + CoA + NAD+ <=> Glutaryl-CoA + CO2 + NADH + H+ (R01933, EC 1.2.1.-). Catalysed by dihydrolipoyl dehydrogenase: RLO149_c007920, lpd1 (RLO149_c014350), lpd2 (RLO149_c031040); 2-oxoglutarate dehydrogenase E2 component (dihydrolipoamide succinyltransferase): sucB (RLO149_c031000).
- Glutaryl-CoA => Crotonoyl-CoA. Glutaryl-CoA + Electron-transferring flavoprotein <=> Crotonoyl-CoA + Reduced electron-transferring flavoprotein + CO2 (R02488, EC 1.3.8.6). Catalysed by glutaryl-CoA dehydrogenase: RLO149_c004820.
- Crotonoyl-CoA => (S)-3-Hydroxybutanoyl-CoA. (S)-3-Hydroxybutanoyl-CoA <=> Crotonoyl-CoA + H2O (R03026, EC 4.2.1.17). Catalysed by 3-hydroxyacyl-CoA dehydrogenase / enoyl-CoA hydratase / 3-hydroxybutyryl-CoA epimerase: fadJ (RLO149_c004640).
- (S)-3-Hydroxybutanoyl-CoA => Acetoacetyl-CoA. (S)-3-Hydroxybutanoyl-CoA + NAD+ <=> Acetoacetyl-CoA + NADH + H+ (R01975, EC 1.1.1.35). Catalysed by 3-hydroxyacyl-CoA dehydrogenase / enoyl-CoA hydratase / 3-hydroxybutyryl-CoA epimerase: fadJ.
- Acetoacetyl-CoA => Acetyl-CoA. 2 Acetyl-CoA <=> CoA + Acetoacetyl-CoA (R00238, EC 2.3.1.9). Catalysed by acetyl-CoA C-acetyltransferase: fadA (RLO149_c004660), phbA1 (RLO149_c027520), thlA (RLO149_c039150), phbA2 (RLO149_c044530).
- 5-Hydroxy-N-formylkynurenine => 5-Hydroxykynurenine. 5-Hydroxy-N-formylkynurenine + H2O <=> 5-Hydroxykynurenine + Formate (R04911, EC 3.5.1.9). Catalysed by arylformamidase: RLO149_c040900, RLO149_c001390.
- 5-Hydroxykynurenamine => 4,6-Dihydroxyquinoline. 5-Hydroxykynurenamine + H2O + Oxygen <=> 4,6-Dihydroxyquinoline + Ammonia + Hydrogen peroxide + H2O (R04908, EC 1.4.3.4). Catalysed by monoamine oxidase: RLO149_c016630, RLO149_c040730.
- Serotonin => 5-Hydroxyindoleacetaldehyde. Serotonin + H2O + Oxygen <=> 5-Hydroxyindoleacetaldehyde + Ammonia + Hydrogen peroxide (R02908, EC 1.4.3.4). Catalysed by monoamine oxidase: RLO149_c016630, RLO149_c040730.
- 5-Hydroxyindoleacetaldehyde => 5-Hydroxyindoleacetate. 5-Hydroxyindoleacetaldehyde + NAD+ + H2O <=> 5-Hydroxyindoleacetate + H+ + NADH (R04903, EC 1.2.1.3). Catalysed by aldehyde dehydrogenase (NAD+): RLO149_c039070, RLO149_c038790.
- Tryptamine => Indole-3-acetaldehyde. Tryptamine + H2O + Oxygen <=> Indole-3-acetaldehyde + Ammonia + Hydrogen peroxide (R02173, EC 1.4.3.4). Catalysed by monoamine oxidase: RLO149_c016630, RLO149_c040730.
